Pathway: Flagellar assembly - Pseudomonas defluvii
KEGG pathway pdeu02040
Organism: Pseudomonas defluvii (Prokaryotes > Bacteria > other Gammaproteobacteria > Pseudomonas)
Genes are placed on KEGG's reference pathway by orthology. The organism may not use every step.
Only part of this genome's gene assignments is listed here.
Class: Cellular Processes > Cell motility

Genes
  flgB (QEP73_12025): flagellar basal-body rod protein FlgB [K02387]
  flgC (QEP73_12030): flagellar basal-body rod protein FlgC [K02388]
  flgD (QEP73_12035): flagellar basal-body rod modification protein FlgD [K02389]
  flgE (QEP73_12040): flagellar hook protein FlgE [K02390]
  flgG (QEP73_12055): flagellar basal-body rod protein FlgG [K02392]
  flgH (QEP73_12060): flagellar L-ring protein FlgH [K02393]
  flgJ (QEP73_12070): peptidoglycan hydrolase FlgJ [K02395]
  flgK (QEP73_12075): flagellar hook-associated protein 1 [K02396]
  flgM (QEP73_12005): negative regulator of flagellin synthesis FlgM [K02398]
  QEP73_12000: flagellar protein FlgN [K02399]
  flhA (QEP73_12260): flagellar biosynthesis protein FlhA [K02400]
  flhB (QEP73_12255): flagellar biosynthesis protein FlhB [K02401]
  fliA (QEP73_12275): RNA polymerase sigma factor FliA [K02405]
  QEP73_12130: flagellin domain-containing protein [K02406]
  fliD (QEP73_12140): flagellar hook-associated protein 2 [K02407]
  fliE (QEP73_12170): flagellar hook-basal body complex protein FliE [K02408]
  fliF (QEP73_12175): flagellar M-ring protein FliF [K02409]
  fliG (QEP73_12180): flagellar motor switch protein FliG [K02410]
  fliH (QEP73_12185): flagellar assembly protein FliH [K02411]
  fliI (QEP73_12190): flagellum-specific ATP synthase [K02412; EC 7.4.2.8]
  fliJ (QEP73_12195): flagellar protein FliJ [K02413]
  QEP73_03930: flagellar basal body-associated protein FliL [K02415]
  fliM (QEP73_12225): flagellar motor switch protein FliM [K02416]
  fliN (QEP73_12230): flagellar motor switch protein FliN [K02417]
  fliO (QEP73_12235): flagellar protein FliO/FliZ [K02418]
  fliP (QEP73_12240): flagellar biosynthesis protein FliP [K02419]
  fliQ (QEP73_12245): flagellar biosynthesis protein FliQ [K02420]
  fliR (QEP73_12250): flagellar biosynthesis protein FliR [K02421]
  fliS (QEP73_12145): flagellar secretion chaperone FliS [K02422]
  QEP73_06450: transporter substrate-binding domain-containing protein [K02424]
  motB (QEP73_07690): chemotaxis protein MotB [K02557]
  motD (QEP73_12305): chemotaxis protein MotB [K02557]
  rpoD (QEP73_02860): RNA polymerase primary sigma factor [K03086]
  QEP73_12155: sigma-54 dependent transcriptional regulator [K10941]
